Phosphatidylglycerol biosynthesis in Manihot esculenta

Organism: Manihot esculenta. PlantSEED functional roles with their genes and reactions; genes were assigned by protein similarity to curated Arabidopsis enzymes.

Glycerol-3-phosphate dehydrogenase [NAD+] (EC 1.1.1.8)
  genes: cassava4.1_007794m, cassava4.1_007010m, cassava4.1_007198m, cassava4.1_007186m, cassava4.1_009494m
  NAD + Glycerol-3-phosphate <=> NADH + H+ + Glycerone-phosphate
Glycerol-3-phosphate acyltransferase (EC 2.3.1.15)
  genes: cassava4.1_009862m, cassava4.1_010441m, cassava4.1_031563m, cassava4.1_027456m, cassava4.1_022947m, cassava4.1_027620m, cassava4.1_022694m, cassava4.1_031165m, cassava4.1_019644m
  Glycerol-3-phosphate + Acyl-[acyl-carrier protein] <=> ACP + ACYL-SN-GLYCEROL-3P
  Glycerol-3-phosphate + Palmitoyl-CoA <=> CoA + 1-Palmitoylglycerol 3-phosphate
  Glycerol-3-phosphate + strcoa <=> CoA + 1-octadecanoyl-sn-glycerol 3-phosphate
1-acyl-sn-glycerol-3-phosphate acyltransferase (EC 2.3.1.51)
  genes: cassava4.1_008688m, cassava4.1_022645m, cassava4.1_014282m, cassava4.1_014620m, cassava4.1_027835m, cassava4.1_024286m, cassava4.1_009731m, cassava4.1_010186m, cassava4.1_021381m, cassava4.1_024100m, cassava4.1_014015m, cassava4.1_013592m
  Acyl-[acyl-carrier protein] + ACYL-SN-GLYCEROL-3P <=> ACP + L-PHOSPHATIDATE
  Palmitoyl-CoA + 1-Palmitoylglycerol 3-phosphate <=> CoA + dipalmitoyl phosphatidate
Phosphatidate cytidylyltransferase (EC 2.7.7.41)
  genes: cassava4.1_026812m, cassava4.1_014968m, cassava4.1_008324m, cassava4.1_033553m, cassava4.1_016271m, cassava4.1_008141m
  CTP + H+ + dipalmitoyl phosphatidate <=> PPi + CDP-1,2-dipalmitoylglycerol
  CTP + H+ + 1,2-(9Z-octadecenoyl)-sn-glycero-3-phosphate <=> PPi + CDP-1,2-dioctadecenoylglycerol
CDP-diacylglycerol--glycerol-3-phosphate 3-phosphatidyltransferase (EC 2.7.8.5)
  genes: cassava4.1_011666m, cassava4.1_009828m
  Glycerol-3-phosphate + CDP-1,2-dipalmitoylglycerol <=> CMP + H+ + 1,2-dipalmitoyl-phosphatidylglycerol-phosphate
  Glycerol-3-phosphate + CDP-1-18:1(9Z)-2-16:0-glycerol <=> CMP + H+ + phosphatidylglycerophosphate (1-18:1(9Z), 2-16:1)

Class: Lipids

MetaCyc pathways covered: CDP-diacylglycerol biosynthesis I; CDP-diacylglycerol biosynthesis II; phosphatidylglycerol biosynthesis I (plastidic); phosphatidylglycerol biosynthesis II (non-plastidic)